One subsystem of 631.40 (emmamglass/ProbioticsAndWomensHealth), a genome-scale metabolic model of Yersinia intermedia: 20 reactions and 18 genes.
The model file names no subsystems; reactions are grouped by the subsystem or pathway that their identifiers have in BiGG, VMH, KEGG or MetaCyc, so a group may be only a fragment of its pathway.
The model names genes by KEGG entries, such as ddd:Dda3937_01237. These are probably homologs, not this organism's own genes.

- GSH + 2,3-Epoxyaflatoxin B1 <-> Aflatoxin B1exo-8,9-epoxide-GSH in the cytosol. glutathione-S-transferase (EC 2.5.1.18), encoded by ddd:Dda3937_01237 or sjp:SJA_C1-19860 or rei:IE4771_CH02449 or lbo:LBWT_5630 or yin:CH53_2165 or yin:CH53_225 or hsi:BOX17_13615 or yin:CH53_4077 or yin:CH53_4290 or sar:SAR0971.
- 2,2-Dichlorooxirane + GSH <-> 2-(S-Glutathionyl)acetyl chloride + Cl- + H+ in the cytosol. 1,1-Dichloroethylene-Epoxide:Glutathione S-(Chloroepoxyethyl)Transferase [2-(S-Glutathionyl)Acetyl-Chloride-Forming] (EC 2.5.1.18), encoded by ddd:Dda3937_01237 or sjp:SJA_C1-19860 or rei:IE4771_CH02449 or lbo:LBWT_5630 or yin:CH53_2165 or yin:CH53_225 or hsi:BOX17_13615 or yin:CH53_4077 or yin:CH53_4290 or sar:SAR0971.
- TCE + GSH <-> DCVG + H+ + Cl- in the cytosol. Trichloroethene:Glutathione S-(1,2-Dichlorovinyl)Transferase (EC 2.5.1.18), encoded by ddd:Dda3937_01237 or sjp:SJA_C1-19860 or rei:IE4771_CH02449 or lbo:LBWT_5630 or yin:CH53_2165 or yin:CH53_225 or hsi:BOX17_13615 or yin:CH53_4077 or yin:CH53_4290 or sar:SAR0971.
- GSH + 2-(S-Glutathionyl)acetyl chloride <-> 2-(S-Glutathionyl)acetyl glutathione + H+ + Cl- in the cytosol. 2-(S-Glutathionyl)Acetyl-Chloride:Glutathione 2-(S-Glutathionyl)Acetyltransferase (EC 2.5.1.18), encoded by ddd:Dda3937_01237 or sjp:SJA_C1-19860 or rei:IE4771_CH02449 or lbo:LBWT_5630 or yin:CH53_2165 or yin:CH53_225 or hsi:BOX17_13615 or yin:CH53_4077 or yin:CH53_4290 or sar:SAR0971.
- Chloroacetyl chloride + GSH <-> S-(2-Chloroacetyl)glutathione + H+ + Cl- in the cytosol. Chloroacetyl-Chloride:Glutathione S-Chloroacetyltransferase (EC 2.5.1.18), encoded by ddd:Dda3937_01237 or sjp:SJA_C1-19860 or rei:IE4771_CH02449 or lbo:LBWT_5630 or yin:CH53_2165 or yin:CH53_225 or hsi:BOX17_13615 or yin:CH53_4077 or yin:CH53_4290 or sar:SAR0971.
- 1-Nitronaphthalene-5,6-oxide + GSH <-> 1-Nitro-5-hydroxy-6-glutathionyl-5,6-dihydronaphthalene in the cytosol. 1-Nitro-5-Hydroxy-6-Glutathionyl-5,6-Dihydronaphthalene Glutathione-Lyase (Epoxide-Forming) (EC 2.5.1.18), encoded by ddd:Dda3937_01237 or sjp:SJA_C1-19860 or rei:IE4771_CH02449 or lbo:LBWT_5630 or yin:CH53_2165 or yin:CH53_225 or hsi:BOX17_13615 or yin:CH53_4077 or yin:CH53_4290 or sar:SAR0971.
- 1-Nitronaphthalene-7,8-oxide + GSH <-> 1-Nitro-7-hydroxy-8-glutathionyl-7,8-dihydronaphthalene in the cytosol. 1-Nitro-7-Hydroxy-8-Glutathionyl-7,8-Dihydronaphthalene Glutathione-Lyase (Epoxide-Forming) (EC 2.5.1.18), encoded by ddd:Dda3937_01237 or sjp:SJA_C1-19860 or rei:IE4771_CH02449 or lbo:LBWT_5630 or yin:CH53_2165 or yin:CH53_225 or hsi:BOX17_13615 or yin:CH53_4077 or yin:CH53_4290 or sar:SAR0971.
- Bromobenzene-2,3-oxide + GSH <-> 2,3-Dihydro-2-S-glutathionyl-3-hydroxy bromobenzene in the cytosol. 2,3-Dihydro-2-S-Glutathionyl-3-Hydroxy Bromobenzene Glutathione-Lyase (Epoxide-Forming) (EC 2.5.1.18), encoded by ddd:Dda3937_01237 or sjp:SJA_C1-19860 or rei:IE4771_CH02449 or lbo:LBWT_5630 or yin:CH53_2165 or yin:CH53_225 or hsi:BOX17_13615 or yin:CH53_4077 or yin:CH53_4290 or sar:SAR0971.
- Benzo[a]pyrene-cis-7,8-dihydrodiol + GSH <-> 7,8-Dihydro-7-hydroxy-8-S-glutathionyl-benzo[a]pyrene + H2O in the cytosol. 7,8-dihydro-7-hydroxy-8-S-glutathionyl-benzo[a]pyrene hydrolase (EC 2.5.1.18), encoded by ddd:Dda3937_01237 or sjp:SJA_C1-19860 or rei:IE4771_CH02449 or lbo:LBWT_5630 or yin:CH53_2165 or yin:CH53_225 or hsi:BOX17_13615 or yin:CH53_4077 or yin:CH53_4290 or sar:SAR0971.
- (1S,2R)-Naphthalene epoxide + GSH <-> (1S)-Hydroxy-(2S)-glutathionyl-1,2-dihydronaphthalene in the cytosol. (1S)-Hydroxy-(2S)-Glutathionyl-1,2-Dihydronaphthalene Glutathione-Lyase (Epoxide-Forming) (EC 2.5.1.18), encoded by ddd:Dda3937_01237 or sjp:SJA_C1-19860 or rei:IE4771_CH02449 or lbo:LBWT_5630 or yin:CH53_2165 or yin:CH53_225 or hsi:BOX17_13615 or yin:CH53_4077 or yin:CH53_4290 or sar:SAR0971.
- 2,2-Dichloroacetaldehyde + GSH <-> S-(2,2-Dichloro-1-hydroxy)ethyl glutathione in the cytosol. S-(2,2-Dichloro-1-Hydroxy)Ethyl-Glutathione 2,2-Dichloroacetaldehyde-Lyase (Glutathione-Forming) (EC 2.5.1.18), encoded by ddd:Dda3937_01237 or sjp:SJA_C1-19860 or rei:IE4771_CH02449 or lbo:LBWT_5630 or yin:CH53_2165 or yin:CH53_225 or hsi:BOX17_13615 or yin:CH53_4077 or yin:CH53_4290 or sar:SAR0971.
- Benzo[a]pyrene-4,5-oxide + GSH <-> 4,5-Dihydro-4-hydroxy-5-S-glutathionyl-benzo[a]pyrene in the cytosol. 4,5-Dihydro-4-Hydroxy-5-S-Glutathionyl-Benzo[A]Pyrene Glutathione-Lyase (Epoxide-Forming) (EC 2.5.1.18), encoded by ddd:Dda3937_01237 or sjp:SJA_C1-19860 or rei:IE4771_CH02449 or lbo:LBWT_5630 or yin:CH53_2165 or yin:CH53_225 or hsi:BOX17_13615 or yin:CH53_4077 or yin:CH53_4290 or sar:SAR0971.
- 2-Bromoacetaldehyde + GSH <-> HBr + S-(Formylmethyl)glutathione + H+ in the cytosol. 2-Bromoacetaldehyde:Glutathione S-(Formylmethyl)Transferase (EC 2.5.1.18), encoded by ddd:Dda3937_01237 or sjp:SJA_C1-19860 or rei:IE4771_CH02449 or lbo:LBWT_5630 or yin:CH53_2165 or yin:CH53_225 or hsi:BOX17_13615 or yin:CH53_4077 or yin:CH53_4290 or sar:SAR0971.
- 1,2-Dibromoethane + GSH <-> Glutathione episulfonium ion + H+ + 2 HBr in the cytosol. 1,2-Dibromoethane:Glutathione Ethylenetransferase (EC 2.5.1.18), encoded by ddd:Dda3937_01237 or sjp:SJA_C1-19860 or rei:IE4771_CH02449 or lbo:LBWT_5630 or yin:CH53_2165 or yin:CH53_225 or hsi:BOX17_13615 or yin:CH53_4077 or yin:CH53_4290 or sar:SAR0971.
- GSH + (1S,2R)-Naphthalene epoxide <-> (1R)-Glutathionyl-(2R)-hydroxy-1,2-dihydronaphthalene in the cytosol. (1R)-Glutathionyl-(2R)-Hydroxy-1,2-Dihydronaphthalene Glutathione-Lyase (Epoxide-Forming) (EC 2.5.1.18), encoded by ddd:Dda3937_01237 or sjp:SJA_C1-19860 or rei:IE4771_CH02449 or lbo:LBWT_5630 or yin:CH53_2165 or yin:CH53_225 or hsi:BOX17_13615 or yin:CH53_4077 or yin:CH53_4290 or sar:SAR0971.
- Bromobenzene-3,4-oxide + GSH <-> 3,4-Dihydro-3-hydroxy-4-S-glutathionyl bromobenzene in the cytosol. 3,4-Dihydro-3-Hydroxy-4-S-Glutathionyl Bromobenzene Glutathione-Lyase (Epoxide-Forming) (EC 2.5.1.18), encoded by ddd:Dda3937_01237 or sjp:SJA_C1-19860 or rei:IE4771_CH02449 or lbo:LBWT_5630 or yin:CH53_2165 or yin:CH53_225 or hsi:BOX17_13615 or yin:CH53_4077 or yin:CH53_4290 or sar:SAR0971.
- GSH + 1-Nitronaphthalene-5,6-oxide <-> 1-Nitro-5-glutathionyl-6-hydroxy-5,6-dihydronaphthalene in the cytosol. 1-Nitro-5-Glutathionyl-6-Hydroxy-5,6-Dihydronaphthalene Glutathione-Lyase (Epoxide-Forming) (EC 2.5.1.18), encoded by ddd:Dda3937_01237 or sjp:SJA_C1-19860 or rei:IE4771_CH02449 or lbo:LBWT_5630 or yin:CH53_2165 or yin:CH53_225 or hsi:BOX17_13615 or yin:CH53_4077 or yin:CH53_4290 or sar:SAR0971.
- (1R,2S)-Naphthalene epoxide + GSH <-> (1R)-Hydroxy-(2R)-glutathionyl-1,2-dihydronaphthalene in the cytosol. (1R)-Hydroxy-(2R)-Glutathionyl-1,2-Dihydronaphthalene Glutathione-Lyase (Epoxide-Forming) (EC 2.5.1.18), encoded by ddd:Dda3937_01237 or sjp:SJA_C1-19860 or rei:IE4771_CH02449 or lbo:LBWT_5630 or yin:CH53_2165 or yin:CH53_225 or hsi:BOX17_13615 or yin:CH53_4077 or yin:CH53_4290 or sar:SAR0971.
- GSH + 1-Nitronaphthalene-7,8-oxide <-> 1-Nitro-7-glutathionyl-8-hydroxy-7,8-dihydronaphthalene in the cytosol. 1-Nitro-7-Glutathionyl-8-Hydroxy-7,8-Dihydronaphthalene Glutathione-Lyase (Epoxide-Forming) (EC 2.5.1.18), encoded by ddd:Dda3937_01237 or sjp:SJA_C1-19860 or rei:IE4771_CH02449 or lbo:LBWT_5630 or yin:CH53_2165 or yin:CH53_225 or hsi:BOX17_13615 or yin:CH53_4077 or yin:CH53_4290 or sar:SAR0971.
- Chloral hydrate + NADH + H+ <-> Trichloroethanol + H2O + NAD in the cytosol. Trichloroethanol:NAD+ oxidoreductase (EC 1.1.1.1), encoded by bxe:Bxe_C1266 or trb:HB776_05105 or yin:CH53_3264 or spav:Spa2297_33335 or rle:pRL100135 or ecan:CWI88_22375 or ncl:C5F47_08205 or reh:H16_B1699.

Genes: ddd:Dda3937_01237, sjp:SJA_C1-19860, rei:IE4771_CH02449, lbo:LBWT_5630, yin:CH53_2165, yin:CH53_225, hsi:BOX17_13615, yin:CH53_4077, yin:CH53_4290, sar:SAR0971, bxe:Bxe_C1266, trb:HB776_05105, yin:CH53_3264, spav:Spa2297_33335, rle:pRL100135, ecan:CWI88_22375, ncl:C5F47_08205, reh:H16_B1699

Subsystem: Metabolism of xenobiotics by cytochrome P450